Organism: Paenibacillus popilliae ATCC 14706. Proteins placed by automatic annotation (unreviewed entries).

Sub-pathway: 5-phospho-alpha-D-ribose 1-diphosphate from D-ribose 5-phosphate (route I)
Step 1 of 1: ribose-phosphate diphosphokinase (EC 2.7.6.1). Genes: prs (PPOP_1805, M9M521)
  D-ribose 5-phosphate + ATP = 5-phospho-alpha-D-ribose 1-diphosphate + AMP + H(+) [RHEA:15609]

Not placed at a step:
Member: phosphopentomutase (EC 5.4.2.7). Genes: deoB (PPOP_1962, M9LI11)
  2-deoxy-alpha-D-ribose 1-phosphate = 2-deoxy-D-ribose 5-phosphate [RHEA:27658]
  alpha-D-ribose 1-phosphate = D-ribose 5-phosphate [RHEA:18793]

Pathway: 5-phospho-alpha-D-ribose 1-diphosphate biosynthesis (metabolic intermediate biosynthesis) in Paenibacillus popilliae ATCC 14706.
